Pentose phosphate pathway - Vagococcus hydrophili
KEGG pathway vhy00030
Organism: Vagococcus hydrophili (Prokaryotes > Bacteria > Bacilli > Vagococcus)
Genes are placed on KEGG's reference pathway by orthology. The organism may not use every step.
Class: Metabolism > Carbohydrate metabolism

The pentose phosphate pathway is a process of glucose turnover that produces NADPH as reducing equivalents and pentoses as essential parts of nucleotides. There are two different phases in the pathway. One is irreversible oxidative phase in which glucose-6P is converted to ribulose-5P by oxidative decarboxylation, and NADPH is generated. The other is reversible non-oxidative phase in which phosphorylated sugars are interconverted to generate xylulose-5P, ribulose-5P, and ribose-5P. Phosphoribosyl pyrophosphate (PRPP) formed from ribose-5P is an activated compound used in the biosynthesis of histidine and purine/pyrimidine nucleotides. This pathway map also shows the Entner-Doudoroff pathway where 6-P-gluconate is dehydrated and then cleaved into pyruvate and glyceraldehyde-3P.

## Pentose phosphate pathway, oxidative phase, glucose-6P => ribulose-5P (module M00006, complete in this genome)
1. beta-D-Glucose 6-phosphate => D-Glucono-1,5-lactone 6-phosphate. beta-D-Glucose 6-phosphate + NADP+ <=> D-Glucono-1,5-lactone 6-phosphate + NADPH + H+ (R02736, EC 1.1.1.363, 1.1.1.49). Catalysed by glucose-6-phosphate 1-dehydrogenase: G7082_02700. Alternatively: beta-D-Glucose 6-phosphate + NAD+ <=> D-Glucono-1,5-lactone 6-phosphate + NADH + H+ (R10907, EC 1.1.1.363). Catalysed by glucose-6-phosphate 1-dehydrogenase: G7082_02700.
2. D-Glucono-1,5-lactone 6-phosphate => 6-Phospho-D-gluconate. D-Glucono-1,5-lactone 6-phosphate + H2O <=> 6-Phospho-D-gluconate (R02035, EC 3.1.1.31). Catalysed by 6-phosphogluconolactonase: G7082_10850.
3. 6-Phospho-D-gluconate => D-Ribulose 5-phosphate. 6-Phospho-D-gluconate + NADP+ <=> D-Ribulose 5-phosphate + CO2 + NADPH + H+ (R01528, EC 1.1.1.44). Catalysed by 6-phosphogluconate dehydrogenase: gnd (G7082_07210), gndA (G7082_13835). Alternatively: 6-Phospho-D-gluconate + NAD+ <=> D-Ribulose 5-phosphate + CO2 + NADH + H+ (R10221, EC 1.1.1.343). Catalysed by 6-phosphogluconate dehydrogenase: gnd, gndA.

## Formaldehyde assimilation, ribulose monophosphate pathway (module M00345, complete in this genome)
1. D-Ribulose 5-phosphate + Formaldehyde <=> D-arabino-Hex-3-ulose 6-phosphate (R05338, EC 4.1.2.43). Catalysed by 3-hexulose-6-phosphate synthase: G7082_07465.
2. D-arabino-Hex-3-ulose 6-phosphate <=> D-Fructose 6-phosphate (R05339, EC 5.3.1.27). Catalysed by 6-phospho-3-hexuloisomerase: hxlB (G7082_07470).
3. D-Fructose 6-phosphate => D-Fructose 1,6-bisphosphate. ATP + D-Fructose 6-phosphate <=> ADP + D-Fructose 1,6-bisphosphate (R00756, EC 2.7.1.11). Catalysed by 6-phosphofructokinase 1: pfkA (G7082_13180).
4. D-Fructose 1,6-bisphosphate <=> D-Glyceraldehyde 3-phosphate. D-Fructose 1,6-bisphosphate <=> Glycerone phosphate + D-Glyceraldehyde 3-phosphate (R01068, EC 4.1.2.13). Catalysed by fructose-bisphosphate aldolase, class I: G7082_10955; fructose-bisphosphate aldolase, class II: G7082_00475.

## Pentose phosphate pathway (Pentose phosphate cycle) (module M00004, partly present)
1. beta-D-Glucose 6-phosphate => D-Glucono-1,5-lactone 6-phosphate. Reaction R02736 (G7082_02700), as in step 1 of module M00006. Alternatively: Reaction R10907 (G7082_02700), as in step 1 of module M00006.
2. D-Glucono-1,5-lactone 6-phosphate => 6-Phospho-D-gluconate. Reaction R02035 (G7082_10850), as in step 2 of module M00006.
3. 6-Phospho-D-gluconate => D-Ribulose 5-phosphate. Reaction R01528 (gnd, gndA), as in step 3 of module M00006. Alternatively: Reaction R10221 (gnd, gndA), as in step 3 of module M00006.
4. D-Ribulose 5-phosphate <=> D-Xylulose 5-phosphate (R01529, EC 5.1.3.1). Catalysed by ribulose-phosphate 3-epimerase: G7082_04205.
5. From the product of step 3: D-Ribulose 5-phosphate <=> D-Ribose 5-phosphate. D-Ribose 5-phosphate <=> D-Ribulose 5-phosphate (R01056, EC 5.3.1.6). Catalysed by ribose 5-phosphate isomerase A: rpiA (G7082_05580).
6. D-Ribose 5-phosphate + D-Xylulose 5-phosphate <=> Sedoheptulose 7-phosphate + D-Glyceraldehyde 3-phosphate. Sedoheptulose 7-phosphate + D-Glyceraldehyde 3-phosphate <=> D-Ribose 5-phosphate + D-Xylulose 5-phosphate (R01641, EC 2.2.1.1). Catalysed by transketolase: tkt (G7082_10650).
7. Sedoheptulose 7-phosphate + D-Glyceraldehyde 3-phosphate <=> D-Erythrose 4-phosphate + D-Fructose 6-phosphate. Reaction R08575. No gene is listed for this step.
8. D-Erythrose 4-phosphate + D-Xylulose 5-phosphate <=> D-Fructose 6-phosphate + D-Glyceraldehyde 3-phosphate. D-Fructose 6-phosphate + D-Glyceraldehyde 3-phosphate <=> D-Erythrose 4-phosphate + D-Xylulose 5-phosphate (R01067, EC 2.2.1.1). Catalysed by transketolase: tkt.
9. D-Fructose 6-phosphate <=> alpha-D-Glucose 6-phosphate. alpha-D-Glucose 6-phosphate <=> D-Fructose 6-phosphate (R13199, EC 5.3.1.9). Catalysed by glucose-6-phosphate isomerase: G7082_11850.
10. alpha-D-Glucose 6-phosphate <=> beta-D-Glucose 6-phosphate (R02739, EC 5.3.1.9). Catalysed by glucose-6-phosphate isomerase: G7082_11850.

## Further reactions
- 2-Dehydro-3-deoxy-6-phospho-D-gluconate <=> D-Glyceraldehyde 3-phosphate + Pyruvate (R05605, EC 4.1.2.14). Catalysed by 2-dehydro-3-deoxyphosphogluconate aldolase / (4S)-4-hydroxy-2-oxoglutarate aldolase: eda (G7082_07475).
- D-Ribose 5-phosphate <=> 5-Phospho-alpha-D-ribose 1-diphosphate. ATP + D-Ribose 5-phosphate <=> AMP + 5-Phospho-alpha-D-ribose 1-diphosphate (R01049, EC 2.7.6.1). Catalysed by ribose-phosphate pyrophosphokinase: G7082_06755.
- 2-Dehydro-3-deoxy-D-gluconate => 2-Dehydro-3-deoxy-6-phospho-D-gluconate. ATP + 2-Dehydro-3-deoxy-D-gluconate <=> ADP + 2-Dehydro-3-deoxy-6-phospho-D-gluconate (R01541, EC 2.7.1.45). Catalysed by 2-dehydro-3-deoxygluconokinase: G7082_07460.
- D-Fructose 1,6-bisphosphate => D-Fructose 6-phosphate. D-Fructose 1,6-bisphosphate + H2O <=> D-Fructose 6-phosphate + Orthophosphate (R00762, EC 3.1.3.11). Catalysed by fructose-1,6-bisphosphatase III: G7082_02970.
- alpha-D-Glucose 6-phosphate <=> beta-D-Fructose 6-phosphate (R02740, EC 5.3.1.9). Catalysed by glucose-6-phosphate isomerase: G7082_11850.
- D-Gluconic acid => 6-Phospho-D-gluconate. ATP + D-Gluconic acid <=> ADP + 6-Phospho-D-gluconate (R01737, EC 2.7.1.12). Catalysed by gluconokinase: G7082_10155.
- D-Ribose <=> D-Ribose 5-phosphate. ATP + D-Ribose <=> ADP + D-Ribose 5-phosphate (R01051, EC 2.7.1.15). Catalysed by ribokinase: rbsK (G7082_09480).
- alpha-D-Ribose 1-phosphate <=> D-Ribose 5-phosphate (R01057, EC 5.4.2.2, 5.4.2.7). Catalysed by phosphoglucomutase: G7082_11530; phosphopentomutase: deoB (G7082_04970).
- 2-Deoxy-D-ribose 1-phosphate <=> 2-Deoxy-D-ribose 5-phosphate (R02749, EC 5.4.2.7). Catalysed by phosphopentomutase: deoB.
- 2-Deoxy-D-ribose 5-phosphate <=> D-Glyceraldehyde 3-phosphate. 2-Deoxy-D-ribose 5-phosphate <=> D-Glyceraldehyde 3-phosphate + Acetaldehyde (R01066, EC 4.1.2.4). Catalysed by deoxyribose-phosphate aldolase: deoC (G7082_00340), deoC (G7082_09540).
- Deoxyribose <=> 2-Deoxy-D-ribose 5-phosphate. 2-Deoxy-D-ribose 5-phosphate + ADP <=> Deoxyribose + ATP (R02750, EC 2.7.1.15). Catalysed by ribokinase: rbsK.

## Modules complete in this genome
- Formaldehyde assimilation, ribulose monophosphate pathway (M00345)
- PRPP biosynthesis, ribose-5P => PRPP (M00005)
- Pentose phosphate pathway, oxidative phase, glucose-6P => ribulose-5P (M00006)
- Pentose phosphate pathway, archaea, fructose-6P => ribose-5P (M00580)
